Protoporphyrin-IX biosynthesis in Blastococcus mobilis

Class: Porphyrin-containing compound metabolism. Proteins placed by automatic annotation (unreviewed entries).

Sub-pathway: 5-aminolevulinate from L-glutamyl-tRNA(Glu)
Step 1 of 2: glutamyl-tRNA reductase (EC 1.2.1.70). Genes: hemA (SAMN06272737_10958, A0A238WR67)
  (S)-4-amino-5-oxopentanoate + tRNA(Glu) + NADP(+) = L-glutamyl-tRNA(Glu) + NADPH + H(+) [RHEA:12344]
Step 2 of 2: glutamate-1-semialdehyde 2,1-aminomutase (EC 5.4.3.8). Genes: hemL (SAMN06272737_10963, A0A238WQB9)
  (S)-4-amino-5-oxopentanoate = 5-aminolevulinate [RHEA:14265]

Sub-pathway: coproporphyrinogen-III from 5-aminolevulinate
Step 1 of 4: porphobilinogen synthase (EC 4.2.1.24). Genes: SAMN06272737_10961 (A0A238WR95)
  2 5-aminolevulinate = porphobilinogen + 2 H2O + H(+) [RHEA:24064]
Step 4 of 4: uroporphyrinogen decarboxylase (EC 4.1.1.37). Genes: hemE (SAMN06272737_102135, A0A238V6R3)
  uroporphyrinogen III + 4 H(+) = coproporphyrinogen III + 4 CO2 [RHEA:19865]
